# Streptomycin biosynthesis - Ramlibacter tataouinensis
KEGG pathway rta00521
Organism: Ramlibacter tataouinensis (Prokaryotes > Bacteria > Betaproteobacteria > Ramlibacter)
The steps and any description are KEGG's general ones. This genome's genes are matched to them by orthology.
Class: Metabolism > Biosynthesis of other secondary metabolites

Streptomycin is an aminocyclitol-aminoglycoside antibiotic produced by Streptomyces griseus. Streptomycin consists of aminocyclitol (streptidine), 6-deoxyhexose (streptose), and N-methyl-L-glucosamine moieties, which are formed by independent biosynthetic pathways. All of the moieties are derived from D-glucose. The streptidine moiety is synthesized via myo-inositol, which is then oxidized at C-1 and transaminated to give scyllo-inosamine. After phosphorylation, the compound is transamidinated by arginine. The same procedure is repeated at the C-3 position. The streptose moiety is made from D-glucose via a dTDP-glucose pathway. The exact biosynthetic route for the N-methyl-L-glucosamine moiety is unknown, though the biosynthetic gene cluster have been proposed.

[dTDP-L-Rha biosynthesis, Glc-1P => dTDP-L-Rha (module M00793, complete in this genome)]
Step 1: D-Glucose 1-phosphate => dTDP-glucose. dTTP + D-Glucose 1-phosphate <=> Diphosphate + dTDP-glucose (R02328, EC 2.7.7.24). Catalysed by glucose-1-phosphate thymidylyltransferase: rmlA1 (Rta_08700).
Step 2: dTDP-glucose => dTDP-4-oxo-6-deoxy-D-glucose. dTDP-glucose <=> dTDP-4-oxo-6-deoxy-D-glucose + H2O (R06513, EC 4.2.1.46). Catalysed by dTDP-glucose 4,6-dehydratase: rfbB (Rta_08680).
Step 3: dTDP-4-oxo-6-deoxy-D-glucose <=> dTDP-4-dehydro-beta-L-rhamnose (R06514, EC 5.1.3.13). Catalysed by dTDP-4-dehydrorhamnose 3,5-epimerase: rfbC (Rta_08710), rfbC (Rta_24840).
Step 4: dTDP-4-dehydro-beta-L-rhamnose => dTDP-L-rhamnose. dTDP-L-rhamnose + NADP+ <=> dTDP-4-dehydro-beta-L-rhamnose + NADPH + H+ (R02777, EC 1.1.1.133). Catalysed by dTDP-4-dehydrorhamnose reductase: rfbD (Rta_08690).

[Further reactions]
* D-Glucose 6-phosphate <=> 1D-myo-Inositol 3-phosphate (R07324, EC 5.5.1.4). Catalysed by myo-inositol-1-phosphate synthase: Rta_16050.
* 1D-myo-Inositol 3-phosphate => myo-Inositol. 1D-myo-Inositol 3-phosphate + H2O <=> myo-Inositol + Orthophosphate (R01187, EC 3.1.3.25). Catalysed by myo-inositol-1(or 4)-monophosphatase: suhB (Rta_26790).
* D-Glucose => D-Glucose 6-phosphate. ATP + D-Glucose <=> ADP + D-Glucose 6-phosphate (R00299, EC 2.7.1.2). Catalysed by glucokinase: Rta_07340.

[Compounds on the reference map, across all species]
D-Glucose; D-Glucose 6-phosphate; D-Glucose 1-phosphate; myo-Inositol; Streptomycin; dTDP-4-dehydro-beta-L-rhamnose; 2,4,6/3,5-Pentahydroxycyclohexanone; dTDP-glucose; Streptidine 6-phosphate; Streptomycin 6-phosphate; 1-Amino-1-deoxy-scyllo-inositol; Dihydrostreptomycin 6-phosphate; 1-Amino-1-deoxy-scyllo-inositol 4-phosphate; 1-Guanidino-1-deoxy-scyllo-inositol 4-phosphate; 1D-1-Guanidino-3-amino-1,3-dideoxy-scyllo-inositol; dTDP-L-rhamnose; dTDP-L-dihydrostreptose; 1D-myo-Inositol 3-phosphate; 1-Guanidino-1-deoxy-scyllo-inositol; 1D-1-Guanidino-1-deoxy-3-dehydro-scyllo-inositol; O-(1->4)-alpha-L-Dihydrostreptosyl-streptidine 6-phosphate; NDP-N-methyl-L-glucosamine; N1-Amidinostreptamine 6-phosphate; dTDP-4-oxo-6-deoxy-D-glucose

[Modules complete in this genome]
* dTDP-L-Rha biosynthesis, Glc-1P => dTDP-L-Rha (M00793)

[Related pathways]
* Polyketide sugar unit biosynthesis
